A KEGG organism pathway
Organism: Cytobacillus firmus (Prokaryotes > Bacteria > Bacilli > Cytobacillus)
Projected from a reference pathway through KEGG orthologs, so not all of it need apply to this organism.

[Reaction sequence 1 (genes listed for only part of it)]
1. Phenylacetic acid => Phenylacetyl-CoA. ATP + Phenylacetic acid + CoA <=> AMP + Diphosphate + Phenylacetyl-CoA (R02539, EC 6.2.1.30). Catalysed by phenylacetate-CoA ligase: NAF01_10715.
2. Phenylacetyl-CoA => 2-(1,2-Epoxy-1,2-dihydrophenyl)acetyl-CoA. Phenylacetyl-CoA + Oxygen + NADPH + H+ <=> 2-(1,2-Epoxy-1,2-dihydrophenyl)acetyl-CoA + H2O + NADP+ (R09838, EC 1.14.13.149). Catalysed by ring-1,2-phenylacetyl-CoA epoxidase subunit PaaA: paaG (NAF01_10720); ring-1,2-phenylacetyl-CoA epoxidase subunit PaaB: paaB (NAF01_10725); ring-1,2-phenylacetyl-CoA epoxidase subunit PaaC: paaC (NAF01_10730); ring-1,2-phenylacetyl-CoA epoxidase subunit PaaD: paaJ (NAF01_10735).
3. 2-(1,2-Epoxy-1,2-dihydrophenyl)acetyl-CoA <=> 2-Oxepin-2(3H)-ylideneacetyl-CoA (R09837, EC 5.3.3.18). Catalysed by 2-(1,2-epoxy-1,2-dihydrophenyl)acetyl-CoA isomerase: NAF01_10750.
4. 2-Oxepin-2(3H)-ylideneacetyl-CoA => 3-Oxo-5,6-dehydrosuberyl-CoA semialdehyde. Reaction R09836. No gene is listed for this step.
5. 3-Oxo-5,6-dehydrosuberyl-CoA semialdehyde => 3-Oxo-5,6-dehydrosuberyl-CoA. Reaction R09820. No gene is listed for this step.
6. 3-Oxo-5,6-dehydrosuberyl-CoA => 5-Carboxy-2-pentenoyl-CoA. 3-Oxo-5,6-dehydrosuberyl-CoA + CoA <=> 5-Carboxy-2-pentenoyl-CoA + Acetyl-CoA (R09839, EC 2.3.1.223). Catalysed by 2-(1,2-epoxy-1,2-dihydrophenyl)acetyl-CoA isomerase: NAF01_10750.
7. 5-Carboxy-2-pentenoyl-CoA => (3S)-3-Hydroxyadipyl-CoA. 5-Carboxy-2-pentenoyl-CoA + H2O <=> (3S)-3-Hydroxyadipyl-CoA (R06942, EC 4.2.1.17). Catalysed by enoyl-CoA hydratase: NAF01_10745.
8. (3S)-3-Hydroxyadipyl-CoA => 3-Oxoadipyl-CoA. (3S)-3-Hydroxyadipyl-CoA + NAD+ <=> 3-Oxoadipyl-CoA + NADH + H+ (R06941, EC 1.1.1.157). Catalysed by 3-hydroxybutyryl-CoA dehydrogenase: NAF01_10755, NAF01_12785, NAF01_23095, NAF01_24020.
9. 3-Oxoadipyl-CoA => Succinyl-CoA. Reaction R00829. No gene is listed for this step.

[Further reactions]
  4-Hydroxy-2-oxopentanoate => Acetaldehyde. Acetaldehyde + Pyruvate <=> 4-Hydroxy-2-oxopentanoate (R00750, EC 4.1.3.39). Catalysed by 4-hydroxy 2-oxovalerate aldolase: NAF01_12395.
  Phenylpyruvate <=> L-Phenylalanine. L-Phenylalanine + 2-Oxoglutarate <=> Phenylpyruvate + L-Glutamate (R00694, EC 2.6.1.1, 2.6.1.9). Catalysed by aspartate aminotransferase: NAF01_17400; histidinol-phosphate aminotransferase: hisC (NAF01_10840), hisC (NAF01_17540).
  Phenylpyruvate => 2-Hydroxyphenylacetate. Phenylpyruvate + Oxygen <=> 2-Hydroxyphenylacetate + CO2 (R01372, EC 1.13.11.27). Catalysed by 4-hydroxyphenylpyruvate dioxygenase: hppD (NAF01_10835).
  D-Phenylalanine <=> Phenylpyruvate. D-Phenylalanine + 2-Oxoglutarate <=> Phenylpyruvate + D-Glutamate (R01582, EC 2.6.1.21). Catalysed by D-alanine transaminase: dat (NAF01_20360).
  L-Phenylalanine <=> Phenylpyruvate. L-Phenylalanine + H2O + NAD+ <=> Phenylpyruvate + Ammonia + NADH + H+ (R00688, EC 1.4.1.20). Catalysed by phenylalanine dehydrogenase: NAF01_10810.
  L-Phenylalanine => Phenylpyruvate. L-Phenylalanine + H2O + Oxygen <=> Phenylpyruvate + Ammonia + Hydrogen peroxide (R00689, EC 1.4.3.2). Catalysed by L-amino-acid oxidase: NAF01_15125.
  2-Phenylacetamide => Phenylacetic acid. 2-Phenylacetamide + H2O <=> Phenylacetic acid + Ammonia (R02540, EC 3.5.1.4). Catalysed by amidase: NAF01_04885, NAF01_13705.
  Phenethylamine <=> Phenylacetaldehyde. Phenethylamine + Oxygen + H2O <=> Phenylacetaldehyde + Ammonia + Hydrogen peroxide (R02613, EC 1.4.3.4). Catalysed by monoamine oxidase: NAF01_15125.
  L-Phenylalanine => L-Tyrosine. Tetrahydrobiopterin + L-Phenylalanine + Oxygen <=> Dihydrobiopterin + L-Tyrosine + H2O (R01795, EC 1.14.16.1). Catalysed by phenylalanine-4-hydroxylase: NAF01_02905.

[Compounds on the reference map, across all species]
Pyruvate; Acetyl-CoA; Succinate; L-Phenylalanine; L-Tyrosine; Acetaldehyde; Succinyl-CoA; Fumarate; Phenylpyruvate; trans-Cinnamate; Benzoyl-CoA; Phenylacetyl-CoA; 2-Hydroxy-2,4-pentadienoate; Phenylacetaldehyde; 4-Hydroxyphenylacetate; 3-(2-Hydroxyphenyl)propanoate; trans-2-Hydroxycinnamate; alpha-Oxo-benzeneacetic acid; 3-Oxoadipyl-CoA; D-Phenylalanine; 2-Phenylacetamide; 2-Hydroxy-3-phenylpropenoate; N-Acetyl-L-phenylalanine; 4-Hydroxy-2-oxopentanoate; 3-(2,3-Dihydroxyphenyl)propanoate; Phenylacetylglutamine; 2-Hydroxy-6-oxonona-2,4-diene-1,9-dioate; Phenethylamine; 3-Hydroxyphenylacetate; Phenylacetylglycine; Phenyllactate; Phenylpropanoate; 2-Hydroxyphenylacetate; Phenylethyl alcohol; 2,6-Dihydroxyphenylacetate; Phenylacetic acid; 3-(3-Hydroxyphenyl)propanoic acid; cis-3-(Carboxy-ethyl)-3,5-cyclo-hexadiene-1,2-diol; trans-3-Hydroxycinnamate; cis-3-(3-Carboxyethenyl)-3,5-cyclohexadiene-1,2-diol; trans-2,3-Dihydroxycinnamate; 2-Hydroxy-6-ketononatrienedioate; 5-Carboxy-2-pentenoyl-CoA; (3S)-3-Hydroxyadipyl-CoA; Phenylglyoxylyl-CoA; 3-Oxo-5,6-dehydrosuberyl-CoA; 3-Oxo-5,6-dehydrosuberyl-CoA semialdehyde; 2-Oxepin-2(3H)-ylideneacetyl-CoA; 2-(1,2-Epoxy-1,2-dihydrophenyl)acetyl-CoA

Name of this pathway: Phenylalanine metabolism - Cytobacillus firmus
KEGG pathway cfir00360
Class: Metabolism > Amino acid metabolism

[Related pathways]
  Glycolysis / Gluconeogenesis; Citrate cycle (TCA cycle); Tyrosine metabolism; Benzoate degradation; Phenylalanine, tyrosine and tryptophan biosynthesis; Styrene degradation
